Organism: Pseudomonas silesiensis. Proteins placed by automatic annotation (unreviewed entries).

Member: glycerol-3-phosphate dehydrogenase [NAD(P)(+)] (EC 1.1.1.94); glycerol-3-phosphate dehydrogenase (NAD(+)) (EC 1.1.1.8). Genes: gpsA (PMA3_05990, A0A191YPU2)
  sn-glycerol 3-phosphate + NAD(+) = dihydroxyacetone phosphate + NADH + H(+) [RHEA:11092]
  sn-glycerol 3-phosphate + NADP(+) = dihydroxyacetone phosphate + NADPH + H(+) [RHEA:11096]

Pathway: glycerophospholipid metabolism (membrane lipid metabolism) in Pseudomonas silesiensis.
